Pathway: Cyanoamino acid metabolism - Oceanotoga sp. DSM 15011
KEGG pathway ocs00460
Organism: Oceanotoga sp. DSM 15011 (Prokaryotes > Bacteria > Thermotogota > Oceanotoga)
Projected from a reference pathway through KEGG orthologs, so not all of it need apply to this organism.
Only part of this genome's gene assignments is listed here.
Class: Metabolism > Metabolism of other amino acids

Reactions
  L-Asparagine => L-Aspartate. L-Asparagine + H2O <=> L-Aspartate + Ammonia (R00485, EC 3.5.1.1). Catalysed by L-asparaginase: OF820_12755.
  Dhurrin => (S)-4-Hydroxymandelonitrile. Dhurrin + H2O <=> (S)-4-Hydroxymandelonitrile + beta-D-Glucose (R10035, EC 3.2.1.21). Catalysed by beta-glucosidase: OF820_07500, OF820_07565.
  Glycine <=> L-Serine. 5,10-Methylenetetrahydrofolate + Glycine + H2O <=> Tetrahydrofolate + L-Serine (R00945, EC 2.1.2.1). Catalysed by glycine hydroxymethyltransferase: OF820_04615.
  Prunasin => Mandelonitrile. Prunasin + H2O <=> Mandelonitrile + D-Glucose (R02558, EC 3.2.1.21). Catalysed by beta-glucosidase: OF820_07500, OF820_07565.
  Amygdalin => Prunasin. Prunasin + D-Glucose <=> Amygdalin + H2O (R02985, EC 3.2.1.21). Catalysed by beta-glucosidase: OF820_07500, OF820_07565.
  Lotaustralin => (2R)-2-Hydroxy-2-methylbutanenitrile. Lotaustralin + H2O <=> (2R)-2-Hydroxy-2-methylbutanenitrile + beta-D-Glucose (R10039, EC 3.2.1.21). Catalysed by beta-glucosidase: OF820_07500, OF820_07565.
  Linamarin => Acetone cyanohydrin. Linamarin + H2O <=> Acetone cyanohydrin + beta-D-Glucose (R10040, EC 3.2.1.21). Catalysed by beta-glucosidase: OF820_07500, OF820_07565.
